Lipid metabolism > galactolipid and sulfolipid biosynthesis > phosphatidate phosphatase
Allium sativum, MapMan bin assignment (PLAZA 5.0)

Identifier: 5.3.1
Parent bin: Lipid metabolism > galactolipid and sulfolipid biosynthesis

Genes assigned to this bin (7):
- Asa6G05127
- Asa5G02421
- Asa7G00840
- Asa4G00410
- Asa4G06272
- Asa6G05602
- Asa2G04897
